# Photosynthesis > photophosphorylation > ATP synthase complex > peripheral CF1 subcomplex > subunit alpha

Organism: Solanum lycopersicum
Source: MapMan bin assignment (PLAZA 5.0)

Genes assigned to this bin (6):
Solyc00g500133.1, Solyc00g500050.1, Solyc00g500323.1, Solyc00g500203.1, Solyc00g500332.1, Solyc00g500292.1

Identifier: 1.1.9.2.1
Parent bin: Photosynthesis > photophosphorylation > ATP synthase complex > peripheral CF1 subcomplex
